Organism: Faecalicatena orotica. Proteins placed by automatic annotation (unreviewed entries).

Member: thymidylate synthase (EC 2.1.1.45). Genes: thyA (A8806_101782, A0A2Y9C9M3)
  dUMP + (6R)-5,10-methylene-5,6,7,8-tetrahydrofolate = 7,8-dihydrofolate + dTMP [RHEA:12104]

Pathway: dTTP biosynthesis (pyrimidine metabolism) in Faecalicatena orotica.
